Folate biosynthesis - Tachysurus vachellii
KEGG pathway tvc00790
Organism: Tachysurus vachellii (Eukaryotes > Animals > Fishes > Siluriformes)
Genes are placed on KEGG's reference pathway by orthology. The organism may not use every step.
Class: Metabolism > Metabolism of cofactors and vitamins

## Tetrahydrobiopterin biosynthesis, GTP => BH4 (module M00842, complete in this genome)
1) GTP => Formamidopyrimidine nucleoside triphosphate. GTP + H2O <=> Formamidopyrimidine nucleoside triphosphate (R00428, EC 3.5.4.16). Catalysed by GTP cyclohydrolase IA: gch1 (132852921), gch2 (132859255).
2) Formamidopyrimidine nucleoside triphosphate => 2,5-Diaminopyrimidine nucleoside triphosphate. Formamidopyrimidine nucleoside triphosphate + H2O <=> 2,5-Diaminopyrimidine nucleoside triphosphate + Formate (R05046, EC 3.5.4.16). Catalysed by GTP cyclohydrolase IA: gch1, gch2.
3) 2,5-Diaminopyrimidine nucleoside triphosphate <=> 2,5-Diamino-6-(5'-triphosphoryl-3',4'-trihydroxy-2'-oxopentyl)-amino-4-oxopyrimidine (R05048, EC 3.5.4.16). Catalysed by GTP cyclohydrolase IA: gch1, gch2.
4) 2,5-Diamino-6-(5'-triphosphoryl-3',4'-trihydroxy-2'-oxopentyl)-amino-4-oxopyrimidine => 7,8-Dihydroneopterin 3'-triphosphate. 7,8-Dihydroneopterin 3'-triphosphate + H2O <=> 2,5-Diamino-6-(5'-triphosphoryl-3',4'-trihydroxy-2'-oxopentyl)-amino-4-oxopyrimidine (R04639, EC 3.5.4.16). Catalysed by GTP cyclohydrolase IA: gch1, gch2.
5) 7,8-Dihydroneopterin 3'-triphosphate => 6-Pyruvoyltetrahydropterin. 7,8-Dihydroneopterin 3'-triphosphate <=> 6-Pyruvoyltetrahydropterin + Triphosphate (R04286, EC 4.2.3.12). Catalysed by 6-pyruvoyltetrahydropterin/6-carboxytetrahydropterin synthase: pts (132859823).
6) 6-Pyruvoyltetrahydropterin => Tetrahydrobiopterin. Tetrahydrobiopterin + 2 NADP+ <=> 6-Pyruvoyltetrahydropterin + 2 NADPH + 2 H+ (R08208, EC 1.1.1.153). Catalysed by sepiapterin reductase: spra (132840803).

## Molybdenum cofactor biosynthesis, GTP => molybdenum cofactor (module M00880, complete in this genome)
1) GTP => (8S)-3',8-Cyclo-7,8-dihydroguanosine 5'-triphosphate. GTP + S-Adenosyl-L-methionine + Reduced acceptor <=> (8S)-3',8-Cyclo-7,8-dihydroguanosine 5'-triphosphate + 5'-Deoxyadenosine + L-Methionine + Acceptor (R09394, EC 4.1.99.22). Catalysed by GTP 3',8-cyclase / cyclic pyranopterin monophosphate synthase: mocs1 (132852334).
2) (8S)-3',8-Cyclo-7,8-dihydroguanosine 5'-triphosphate => Precursor Z. (8S)-3',8-Cyclo-7,8-dihydroguanosine 5'-triphosphate + H2O <=> Precursor Z + Diphosphate (R11372, EC 4.6.1.17). Catalysed by GTP 3',8-cyclase / cyclic pyranopterin monophosphate synthase: mocs1.
3) Precursor Z => Molybdopterin. Precursor Z + 2 Thiocarboxy-[sulfur-carrier protein] <=> Molybdopterin + 2 Sulfur-carrier protein (R09395, EC 2.8.1.12). Catalysed by molybdopterin synthase catalytic subunit: 132862966.
4) Molybdopterin => Adenylated molybdopterin. ATP + Molybdopterin <=> Diphosphate + Adenylated molybdopterin (R09726, EC 2.7.7.75). Catalysed by gephyrin: gphnb (132842304), 132852850.
5) Adenylated molybdopterin => Molybdoenzyme molybdenum cofactor. Adenylated molybdopterin + Molybdate <=> Molybdoenzyme molybdenum cofactor + AMP + H2O (R09735, EC 2.10.1.1). Catalysed by gephyrin: gphnb, 132852850.

## Tetrahydrofolate biosynthesis, GTP => THF (module M00126, partly present)
1) GTP => Formamidopyrimidine nucleoside triphosphate. Reaction R00428 (gch1, gch2), as in step 1 of module M00842.
2) Formamidopyrimidine nucleoside triphosphate => 2,5-Diaminopyrimidine nucleoside triphosphate. Reaction R05046 (gch1, gch2), as in step 2 of module M00842.
3) 2,5-Diaminopyrimidine nucleoside triphosphate => 2,5-Diamino-6-(5'-triphosphoryl-3',4'-trihydroxy-2'-oxopentyl)-amino-4-oxopyrimidine. Reaction R05048 (gch1, gch2), as in step 3 of module M00842.
4) 2,5-Diamino-6-(5'-triphosphoryl-3',4'-trihydroxy-2'-oxopentyl)-amino-4-oxopyrimidine => 7,8-Dihydroneopterin 3'-triphosphate. Reaction R04639 (gch1, gch2), as in step 4 of module M00842.
5) 7,8-Dihydroneopterin 3'-triphosphate => Dihydroneopterin phosphate. Reaction R04638. No gene is listed for this step.
6) Dihydroneopterin phosphate => 7,8-Dihydroneopterin. Reaction R04621. No gene is listed for this step.
* Alternative to steps 5-6: 7,8-Dihydroneopterin 3'-triphosphate => 7,8-Dihydroneopterin. 7,8-Dihydroneopterin 3'-triphosphate + 3 H2O <=> 7,8-Dihydroneopterin + 3 Orthophosphate (R04620, EC 3.1.3.1). Catalysed by alkaline phosphatase: alpl (132838281), alpi.2 (132854908), 132854916, 132854932, alp3 (132858380).
7) 7,8-Dihydroneopterin => 6-(Hydroxymethyl)-7,8-dihydropterin. Reaction R03504. No gene is listed for this step.
8) 6-(Hydroxymethyl)-7,8-dihydropterin => 6-Hydroxymethyl-7,8-dihydropterin diphosphate. Reaction R03503. No gene is listed for this step.
9) From the product of step 7: 6-(Hydroxymethyl)-7,8-dihydropterin => Dihydropteroate. Reaction R03066. No gene is listed for this step.
10) From the product of step 8: 6-Hydroxymethyl-7,8-dihydropterin diphosphate => Dihydropteroate. Reaction R03067. No gene is listed for this step.
11) Dihydropteroate => Dihydrofolate. ATP + Dihydropteroate + L-Glutamate <=> ADP + Orthophosphate + Dihydrofolate (R02237, EC 6.3.2.17). Catalysed by folylpolyglutamate synthase: fpgs (132859843).
12) Dihydrofolate <=> Tetrahydrofolate. Tetrahydrofolate + NAD+ <=> Dihydrofolate + NADH + H+ (R00936, EC 1.5.1.3). Catalysed by dihydrofolate reductase: zgc:153031 (132851354), dhfr (132855294). Alternatively: Tetrahydrofolate + NADP+ <=> Dihydrofolate + NADPH + H+ (R00939, EC 1.5.1.3). Catalysed by dihydrofolate reductase: zgc:153031, dhfr.

## Further reactions
* 7,8-Dihydroneopterin 3'-triphosphate => 6-Carboxy-5,6,7,8-tetrahydropterin. 7,8-Dihydroneopterin 3'-triphosphate + H2O <=> 6-Carboxy-5,6,7,8-tetrahydropterin + Acetaldehyde + Triphosphate (R09959, EC 4.1.2.50). Catalysed by 6-pyruvoyltetrahydropterin/6-carboxytetrahydropterin synthase: pts.
* Dihydrofolate <=> Folate. Dihydrofolate + NAD+ <=> Folate + NADH + H+ (R02235, EC 1.5.1.3). Catalysed by dihydrofolate reductase: zgc:153031, dhfr.
* Folate => Tetrahydrofolate. Tetrahydrofolate + 2 NAD+ <=> Folate + 2 NADH + 2 H+ (R00937, EC 1.5.1.3). Catalysed by dihydrofolate reductase: zgc:153031, dhfr.
* Tetrahydrofolate <=> THF-L-glutamate. ATP + Tetrahydrofolate + L-Glutamate <=> ADP + Orthophosphate + THF-L-glutamate (R00942, EC 6.3.2.17). Catalysed by folylpolyglutamate synthase: fpgs.
* Folate => Tetrahydrofolate. Tetrahydrofolate + 2 NADP+ <=> Folate + 2 NADPH + 2 H+ (R00940, EC 1.5.1.3). Catalysed by dihydrofolate reductase: zgc:153031, dhfr.
* Dihydrofolate <=> Folate. Dihydrofolate + NADP+ <=> Folate + NADPH + H+ (R02236, EC 1.5.1.3). Catalysed by dihydrofolate reductase: zgc:153031, dhfr.
* 6-Pyruvoyltetrahydropterin => 6-Lactoyl-5,6,7,8-tetrahydropterin. 6-Lactoyl-5,6,7,8-tetrahydropterin + NADP+ <=> 6-Pyruvoyltetrahydropterin + NADPH + H+ (R04285, EC 1.1.1.184, 1.1.1.21). Catalysed by aldehyde reductase: akr1b1.2 (132859035); carbonyl reductase 1: cbr1 (132839121), cbr1l (132860474).
* 6-Lactoyl-5,6,7,8-tetrahydropterin => Tetrahydrobiopterin. Tetrahydrobiopterin + NADP+ <=> 6-Lactoyl-5,6,7,8-tetrahydropterin + NADPH + H+ (R01813, EC 1.1.1.153). Catalysed by sepiapterin reductase: spra.
* Tetrahydrobiopterin => 4a-Hydroxytetrahydrobiopterin. L-Phenylalanine + Tetrahydrobiopterin + Oxygen <=> L-Tyrosine + 4a-Hydroxytetrahydrobiopterin (R07211, EC 1.14.16.1). Catalysed by phenylalanine-4-hydroxylase: pah (132859380).
* 4a-Hydroxytetrahydrobiopterin => Dihydrobiopterin. 4a-Hydroxytetrahydrobiopterin <=> Dihydrobiopterin + H2O (R04734, EC 4.2.1.96). Catalysed by 4a-hydroxytetrahydrobiopterin dehydratase: pcbd1 (132847388), 132860354.
* Dihydrobiopterin <=> Tetrahydrobiopterin. Dihydrobiopterin + NADH + H+ <=> Tetrahydrobiopterin + NAD+ (R01793, EC 1.5.1.34). Catalysed by dihydropteridine reductase: qdprb.1 (132841879), qdpra (132855939).
* Tetrahydrobiopterin => 4a-Hydroxytetrahydrobiopterin. L-Tyrosine + Tetrahydrobiopterin + Oxygen <=> 3,4-Dihydroxy-L-phenylalanine + 4a-Hydroxytetrahydrobiopterin (R07212, EC 1.14.16.2). Catalysed by tyrosine 3-monooxygenase: th (132856839), th2 (132859379).
* Tetrahydrobiopterin => 4a-Hydroxytetrahydrobiopterin. L-Tryptophan + Tetrahydrobiopterin + Oxygen <=> 5-Hydroxy-L-tryptophan + 4a-Hydroxytetrahydrobiopterin (R07213, EC 1.14.16.4). Catalysed by tryptophan 5-monooxygenase: tph1b (132838695), tph2 (132851283), tph1a (132857334).
* Dihydrobiopterin <=> Tetrahydrobiopterin. Dihydrobiopterin + NADPH + H+ <=> Tetrahydrobiopterin + NADP+ (R01794, EC 1.5.1.34). Catalysed by dihydropteridine reductase: qdprb.1, qdpra.
* 7,8-Dihydrobiopterin => Tetrahydrobiopterin. Tetrahydrobiopterin + NADP+ <=> 7,8-Dihydrobiopterin + NADPH + H+ (R11765, EC 1.5.1.3). Catalysed by dihydrofolate reductase: zgc:153031, dhfr.
* Sepiapterin => 7,8-Dihydrobiopterin. 7,8-Dihydrobiopterin + NADP+ <=> Sepiapterin + NADPH + H+ (R02975, EC 1.1.1.153, 1.1.1.184). Catalysed by sepiapterin reductase: spra; carbonyl reductase 1: cbr1, cbr1l.
* 6-Pyruvoyltetrahydropterin => 6-(1'-Hydroxy-2'-oxopropyl)-tetrahydropterin. 6-(1'-Hydroxy-2'-oxopropyl)-tetrahydropterin + NADP+ <=> 6-Pyruvoyltetrahydropterin + NADPH + H+ (R11763, EC 1.1.1.153). Catalysed by sepiapterin reductase: spra.
* 6-(1'-Hydroxy-2'-oxopropyl)-tetrahydropterin => Tetrahydrobiopterin. Tetrahydrobiopterin + NADP+ <=> 6-(1'-Hydroxy-2'-oxopropyl)-tetrahydropterin + NADPH + H+ (R11764, EC 1.1.1.21). Catalysed by aldehyde reductase: akr1b1.2.
* Molybdoenzyme molybdenum cofactor => Thio-molybdenum cofactor. Molybdoenzyme molybdenum cofactor + L-Cysteine + Reduced acceptor + H+ <=> Thio-molybdenum cofactor + L-Alanine + H2O + Acceptor (R11583, EC 2.8.1.9). Catalysed by molybdenum cofactor sulfurtransferase: mocos (132847251).
* THF-polyglutamate <=> THF-polyglutamate. ATP + THF-polyglutamate(n) + L-Glutamate <=> ADP + Orthophosphate + THF-polyglutamate(n+1) (R04241, EC 6.3.2.17). Catalysed by folylpolyglutamate synthase: fpgs.
* THF-polyglutamate => Tetrahydrofolate. THF-polyglutamate + (n-1) H2O <=> Tetrahydrofolate + (n-1) L-Glutamate (R04242, EC 3.4.19.9). Catalysed by gamma-glutamyl hydrolase: zgc:171566 (132838067), ggh (132848478), gghl (132853923).

## Modules complete in this genome
* Tetrahydrobiopterin biosynthesis, GTP => BH4 (M00842)
* Molybdenum cofactor biosynthesis, GTP => molybdenum cofactor (M00880)
